Basal cell carcinoma - Balaenoptera acutorostrata scammoni (minke whale)
KEGG pathway bacu05217
Organism: Balaenoptera acutorostrata scammoni (minke whale) (Eukaryotes > Animals > Mammals > Artiodactyla)
Genes are placed on KEGG's reference pathway by orthology. The organism may not use every step.
Class: Human Diseases > Cancer: specific types

[Interactions and regulation (reference wiring, genes placed by orthology)]
  SHH inhibits PTCH1.
  TP53 has lost its interaction with CDKN1A, GADD45G/GADD45B/GADD45A, BAX, BAK1, DDB2 and POLK.
  SMO activates SUFU.
  SUFU has lost its interaction with GLI1/GLI2/GLI3.
  GLI1/GLI2/GLI3 induces expression of BMP2/BMP4, HHIP, GLI1, PTCH1/PTCH2 and WNT2 group (WNT2, WNT2B, WNT3, WNT3A, WNT4, WNT5A, WNT5B, WNT6, WNT7B, WNT7A, WNT8A, WNT8B, WNT9A, WNT9B, WNT10A, WNT10B, WNT11, WNT16, WNT1).
  WNT2 group activates FZD2 group (FZD2, FZD3, FZD4, FZD6, FZD7, FZD1, FZD10, FZD9).
  FZD2 group activates DVL2/DVL1/DVL3.
  DVL2/DVL1/DVL3 inhibits GSK3B.
  GSK3B inhibits CTNNB1.
  CTNNB1 activates TCF7 group (TCF7, TCF7L1, TCF7L2, LEF1).
  KIF7 binds SUFU.

[Genes]
  WNT2 (103003752): Wnt family member 2 [K00182]
  WNT2B (103013943): Wnt family member 2B [K00182]
  WNT3 (103015001): Wnt family member 3 [K00312]
  WNT3A (103020927): Wnt family member 3A [K00312]
  WNT4 (103009300): Wnt family member 4 [K00408]
  WNT5A (103001360): protein Wnt-5a-like [K00444]
  WNT5B (103020226): Wnt family member 5B [K00444]
  WNT6 (102997453): Wnt family member 6 [K00445]
  WNT7B (103004744): Wnt family member 7B [K00572]
  WNT7A (103016619): protein Wnt-7a-like [K00572]
  WNT8A (103004198): Wnt family member 8A [K00714]
  WNT8B (103014029): Wnt family member 8B [K00714]
  WNT9A (103012928): Wnt family member 9A [K01064]
  WNT9B (103020386): Wnt family member 9B [K01064]
  WNT10A (103000687): Wnt family member 10A [K01357]
  WNT10B (103016899): Wnt family member 10B [K01357]
  WNT11 (103016115): Wnt family member 11 [K01384]
  WNT16 (103018475): Wnt family member 16 [K01558]
  APC (103001169): APC, WNT signaling pathway regulator [K02085]
  APC2 (103014178): APC2, WNT signaling pathway regulator [K02085]
  CTNNB1 (103019097): catenin beta 1 [K02105]
  AXIN1 (103006014): axin 1 [K02157]
  BAX (103019528): BCL2 associated X, apoptosis regulator [K02159]
  FZD2 (102998345): frizzled class receptor 2 [K02235]
  FZD3 (103010053): frizzled class receptor 3 [K02329]
  DVL2 (103001138): segment polarity protein dishevelled [K02353]
  DVL1 (103006135): segment polarity protein dishevelled [K02353]
  DVL3 (103009589): segment polarity protein dishevelled [K02353]
  FZD4 (103020165): frizzled class receptor 4 [K02354]
  FZD6 (102999603): frizzled class receptor 6 [K02376]
  FZD7 (103008493): frizzled class receptor 7 [K02432]
  FZD1 (103019298): frizzled class receptor 1 [K02432]
  TCF7 (103018264): transcription factor 7 (T-cell specific, HMG-box) [K02620]
  FZD10 (103006051): frizzled class receptor 10 [K02842]
  FZD9 (103015505): frizzled class receptor 9 [K02842]
  GSK3B (102998893): glycogen synthase kinase 3 beta [K03083; EC 2.7.11.26]
  WNT1 (103017176): Wnt family member 1 [K03209]
  POLK (103009875): DNA polymerase kappa [K03511; EC 2.7.7.7]
  AXIN2 (103006133): axin 2 [K04385]
  GADD45G (103012188): growth arrest and DNA damage inducible gamma [K04402]
  GADD45B (103016967): growth arrest and DNA damage inducible beta [K04402]
  GADD45A (103020367): growth arrest and DNA damage inducible alpha [K04402]
  TP53 (103003426): tumor protein p53 [K04451]
  TCF7L1 (103010166): transcription factor 7 like 1 [K04490]
  TCF7L2 (103010923): transcription factor 7 like 2 [K04491]
  LEF1 (103020844): lymphoid enhancer binding factor 1 [K04492]
  BMP4 (103010740): bone morphogenetic protein 4 [K04662]
  PTCH1 (103004681): patched 1 [K06225]
  SMO (102998146): smoothened, frizzled class receptor [K06226]
  SUFU (103011672): suppressor of fused [K06229]
  GLI3 (103010417): GLI family zinc finger 3 [K06230]
  HHIP (103001054): hedgehog interacting protein [K06231]
  CDKN1A (103005082): cyclin dependent kinase inhibitor 1A [K06625]
  DDB2 (103017537): damage specific DNA binding protein 2 [K10140]
  PTCH2 (103017556): patched 2 [K11101]
  SHH (102998170): sonic hedgehog [K11988]
  BAK1 (102999845): putative Bcl-2 homologous antagonist/killer 2-like [K14021]
  GLI1 (103018206): GLI family zinc finger 1 [K16797]
  GLI2 (103007078): GLI family zinc finger 2 [K16798]
  KIF7 (103016314): kinesin family member 7 [K18806]
  BMP2 (103004284): bone morphogenetic protein 2 [K21283]
